L-lysine degradation via saccharopine pathway in Gimesia algae

Class: Amino-acid degradation. Proteins placed by automatic annotation (unreviewed entries).

Sub-pathway: glutaryl-CoA from L-lysine
Step 6 of 6: dihydrolipoyllysine-residue succinyltransferase (EC 2.3.1.61). Genes: sucB (Pan161_45400, A0A517VIN4)
  N(6)-[(R)-dihydrolipoyl]-L-lysyl-[protein] + succinyl-CoA = N(6)-[(R)-S(8)-succinyldihydrolipoyl]-L-lysyl-[protein] + CoA [RHEA:15213]
